MapMan bin: transport > ABC transporters and multidrug resistance systems;protein > synthesis > elongation;protein > synthesis > ribosome biogenesis
Species: Chlamydomonas reinhardtii
Database: MapMan bin assignment (MapMan 3, JGI v5.5)
Parent bin: transport > ABC transporters and multidrug resistance systems;protein > synthesis > elongation;protein > synthesis
Child terms with annotated genes: transport > ABC transporters and multidrug resistance systems;protein > synthesis > elongation;protein > synthesis > ribosome biogenesis > export from nucleus (1)

transport > ABC transporters and multidrug resistance systems;protein > synthesis > elongation;protein > synthesis > ribosome biogenesis > export from nucleus (1):
- CHLRE_04g222700v5 (uncharacterized protein)
